Pathway: ABC transporters - Candidatus Rhabdochlamydia oedothoracis
KEGG pathway rhaw02010
Organism: Candidatus Rhabdochlamydia oedothoracis (Prokaryotes > Bacteria > Chlamydiota > Rhabdochlamydia)
Genes are placed on KEGG's reference pathway by orthology. The organism may not use every step.
Class: Environmental Information Processing > Membrane transport

The ATP-binding cassette (ABC) transporters form one of the largest known protein families, and are widespread in bacteria, archaea, and eukaryotes. They couple ATP hydrolysis to active transport of a wide variety of substrates such as ions, sugars, lipids, sterols, peptides, proteins, and drugs. The structure of a prokaryotic ABC transporter usually consists of three components; typically two integral membrane proteins each having six transmembrane segments, two peripheral proteins that bind and hydrolyze ATP, and a periplasmic (or lipoprotein) substrate-binding protein. Many of the genes for the three components form operons as in fact observed in many bacterial and archaeal genomes. On the other hand, in a typical eukaryotic ABC transporter, the membrane spanning protein and the ATP-binding protein are fused, forming a multi-domain protein with the membrane-spanning domain (MSD) and the nucleotide-binding domain (NBD).

[Interactions and regulation (reference wiring, genes placed by orthology)]
* Lipopolysaccharide is linked to the complex of RHABOEDO_000280 [wzt] + RHABOEDO_000281 [wzm] (relation type not given).
* Spermidine/Putrescine is linked to the complex of RHABOEDO_000773 [potA] + RHABOEDO_000772 [potB] + RHABOEDO_000771 [potC] + RHABOEDO_001778 [potD] (relation type not given).
* Lipoprotein is linked to the complex of RHABOEDO_001089 [lolD] + RHABOEDO_001090 [lolC_E_F] (relation type not given).
* Lipopolysaccharide is linked to the complex of RHABOEDO_001626 [lptB] + RHABOEDO_000686 [lptG] + RHABOEDO_000687 [lptF] (relation type not given).
* Oligopeptide is linked to the complex of RHABOEDO_001153 [oppC] + RHABOEDO_001154 [oppB] + RHABOEDO_000032 [oppA] group (RHABOEDO_000032 [oppA], RHABOEDO_000145 [oppA], RHABOEDO_000486 [oppA], RHABOEDO_000556 [oppA], RHABOEDO_000820 [oppA], RHABOEDO_001140 [oppA], RHABOEDO_001712 [oppA], RHABOEDO_001773 [oppA], RHABOEDO_001800 [oppA]) (relation type not given).
* Phospholipid is linked to the complex of RHABOEDO_000907 [mlaF] + RHABOEDO_000908 [mlaE] + RHABOEDO_000906 [mlaD] (relation type not given).
* Zinc cation is linked to the complex of RHABOEDO_001741 [znuC] + RHABOEDO_001742 [znuB] + RHABOEDO_001740 [znuA] (relation type not given).
* Zinc cation/Manganese/Fe2+ is linked to the complex of RHABOEDO_001467 [troB] + RHABOEDO_001465 [troD] + RHABOEDO_001466 [troC] + RHABOEDO_001468 [troA] (relation type not given).
* Biotin is linked to RHABOEDO_001387 [bioY] (relation type not given).
* Biotin is linked to RHABOEDO_001387 [bioY] (relation type not given).

[Genes]
* RHABOEDO_001778: Spermidine/putrescine-binding periplasmic protein [K11069]
* RHABOEDO_000771: Inner membrane ABC transporter permease protein YdcV [K11070]
* RHABOEDO_000772: Spermidine/putrescine transport system permease protein PotB [K11071]
* RHABOEDO_000773: Spermidine/putrescine import ATP-binding proteinPotA [K11072; EC 7.6.2.11]
* RHABOEDO_000906: MlaD protein [K02067]
* RHABOEDO_000908: Intermembrane phospholipid transport system permease protein MlaE [K02066]
* RHABOEDO_000907: putative ribonucleotide transport ATP-binding protein mkl [K02065]
* RHABOEDO_000032: Oligopeptide-binding protein OppA [K15580]
* RHABOEDO_000145: Oligopeptide-binding protein OppA [K15580]
* RHABOEDO_000486: Oligopeptide-binding protein OppA [K15580]
* RHABOEDO_000556: Oligopeptide-binding protein OppA [K15580]
* RHABOEDO_000820: Oligopeptide-binding protein OppA [K15580]
* RHABOEDO_001140: Oligopeptide-binding protein OppA [K15580]
* RHABOEDO_001712: Oligopeptide-binding protein OppA [K15580]
* RHABOEDO_001773: Oligopeptide-binding protein OppA [K15580]
* RHABOEDO_001800: Oligopeptide-binding protein OppA [K15580]
* RHABOEDO_001154: Oligopeptide transport system permease protein OppB [K15581]
* RHABOEDO_001153: Oligopeptide transport system permease protein OppC [K15582]
* RHABOEDO_001740: High-affinity zinc uptake system binding-proteinZnuA [K09815]
* RHABOEDO_001742: Manganese transport system membrane protein MntB [K09816]
* RHABOEDO_001741: Zinc import ATP-binding protein ZnuC [K09817; EC 7.2.2.20]
* RHABOEDO_001468: Manganese-binding lipoprotein MntA [K11707]
* RHABOEDO_001466: Manganese transport system membrane protein MntC [K11708]
* RHABOEDO_001465: Manganese transport system membrane protein MntD [K11709]
* RHABOEDO_001467: Manganese transport system ATP-binding protein MntB [K11710; EC 7.2.2.5]
* RHABOEDO_001387: Biotin transporter BioY [K03523]
* RHABOEDO_000281: ABC-2 type transporter [K09690]
* RHABOEDO_000280: Teichoic acids export ATP-binding protein TagH [K09691; EC 7.5.2.14]
* RHABOEDO_001090: lipoprotein releasing system [K09808]
* RHABOEDO_001089: Lipoprotein-releasing system ATP-binding proteinLolD [K09810; EC 7.6.2.-]
* RHABOEDO_000687: Lipopolysaccharide export system permease LptF/LptG [K07091]
* RHABOEDO_000686: Lipopolysaccharide export system permease LptF/LptG [K11720]
* RHABOEDO_001626: Lipopolysaccharide export system ATP-binding protein LptB [K06861; EC 7.5.2.5]
